Organism: Corallincola holothuriorum. Proteins placed by automatic annotation (unreviewed entries).

Sub-pathway: L-glutamate and succinate from L-arginine
Step 2 of 5: N-succinylarginine dihydrolase (EC 3.5.3.23). Genes: astB (DU002_08760, A0A368NMG3)
  N(2)-succinyl-L-arginine + 2 H2O + 2 H(+) = N(2)-succinyl-L-ornithine + 2 NH4(+) + CO2 [RHEA:19533]
Step 4 of 5: succinylglutamate-semialdehyde dehydrogenase (EC 1.2.1.71). Genes: astD (DU002_16675, A0A368N676)
  N-succinyl-L-glutamate 5-semialdehyde + NAD(+) + H2O = N-succinyl-L-glutamate + NADH + 2 H(+) [RHEA:10812]
Step 5 of 5: succinylglutamate desuccinylase (EC 3.5.1.96). Genes: astE (DU002_09010, A0A368NM76)
  N-succinyl-L-glutamate + H2O = L-glutamate + succinate [RHEA:15169]

Pathway: L-arginine degradation via AST pathway (amino-acid degradation) in Corallincola holothuriorum.
